A KEGG organism pathway
Organism: Aspergillus clavatus (Eukaryotes > Fungi > Ascomycetes > Eurotiomycetes)
Projected from a reference pathway through KEGG orthologs, so not all of it need apply to this organism.

[Genes]
* ACLA_050390: vacuolar ATPase 98 kDa subunit, putative [K02154]
* ACLA_041090: vacuolar ATP synthase subunit d, putative [K02146]
* ACLA_024840: Vacuolar ATP synthase subunit H, putative [K02144]
* ACLA_011970: vacuolar ATPase proteolipid subunit c, putative [K02155]
* ACLA_040240: vacuolar ATP synthase 16 kDa proteolipid subunit, putative [K02155]
* ACLA_074500: V-ATPase proteolipid subunit Ppa1, putative [K03661]
* ACLA_021750: WD repeat protein [K24155]
* ACLA_040070: carboxypeptidase Y, putative [K13289; EC 3.4.16.5]
* ACLA_086840: carboxypeptidase CpyA/Prc1, putative [K13289; EC 3.4.16.5]
* ACLA_098670: carboxypeptidase Y, putative [K13289; EC 3.4.16.5]
* ACLA_046350: aspartic-type endopeptidase (CtsD), putative [K01379; EC 3.4.23.5]
* [EC:3.4.23.5]
* ACLA_004520: hypothetical protein [K01279; EC 3.4.14.9]
* ACLA_036900: tripeptidyl peptidase SED3 [K01279; EC 3.4.14.9]
* ACLA_052980: tripeptidyl peptidase
* ACLA_055020: tripeptidyl-peptidase (TppA), putative [K01279; EC 3.4.14.9]
* ACLA_081200: alpha-N-acetylglucosaminidase, putative [K01205; EC 3.2.1.50]
* ACLA_058420: beta-N-acetylhexosaminidase NagA, putative [K12373; EC 3.2.1.52]
* ACLA_094010: beta-N-hexosaminidase, putative [K12373; EC 3.2.1.52]
* ACLA_066240: beta-mannosidase, putative [K01192; EC 3.2.1.25]
* ACLA_083570: beta-mannosidase [K01192; EC 3.2.1.25]
* ACLA_011590: triglyceride lipase-cholesterol esterase, putative [K01052; EC 3.1.1.13]
* ACLA_041310: palmitoyl-protein thioesterase precursor [K01074; EC 3.1.2.22]
* ACLA_082940: patched sphingolipid transporter (Ncr1), putative [K12385]
* ACLA_031330: L-cystine transporter, putative [K12386]
* ACLA_051900: L-cystine transporter, putative [K12386]
* ACLA_071380: Golgi integral membrane protein (Cln3), putative [K12389]
* ACLA_028870: vacuolar sorting receptor (Mrl1), putative [K10089]
* ACLA_047060: clathrin heavy chain [K04646]
* ACLA_028570: AP-1 adaptor complex subunit gamma, putative [K12391]
* ACLA_036940: AP-1 adaptor complex subunit beta, putative [K12392]
* ACLA_010880: AP-1 adaptor complex subunit mu, putative [K12393]
* ACLA_093370: clathrin coat assembly protein ap19 [K12394]
* ACLA_005320: AP-3 complex subunit delta, putative [K12396]
* ACLA_014440: AP-3 adaptor complex subunit beta, putative [K12397]
* ACLA_052460: AP-3 adaptor complex subunit mu, putative [K12398]
* ACLA_086270: clathrin adaptor complex small subunit, putative [K12399]
* ACLA_027880: VHS domain protein [K12404]

This pathway is Lysosome - Aspergillus clavatus.
KEGG pathway act04142
Class: Cellular Processes > Transport and catabolism
